geranylgeranyl diphosphate biosynthesis

Organism: Zea mays Ki3
Source: MaizeGDB_E2P2_Ki3 E2P2 pathway table (computationally predicted pathway/genome database)

Steps:
1. (2E,6E)-farnesyl diphosphate + 3-methylbut-3-en-1-yl diphosphate => geranylgeranyl diphosphate + diphosphate (EC 2.5.1.29; FARNESYLTRANSTRANSFERASE-RXN)
   enzyme: geranylgeranyl diphosphate synthase, encoded by Zm00029ab111050, Zm00029ab161170, Zm00029ab193600, Zm00029ab260360, Zm00029ab341000, Zm00029ab349160, Zm00029ab357660, Zm00029ab376670

Genes (8): Zm00029ab111050, Zm00029ab161170, Zm00029ab193600, Zm00029ab260360, Zm00029ab341000, Zm00029ab349160, Zm00029ab357660, Zm00029ab376670

Identifier: PWY-5120
Synonyms: GGPP biosynthesis
Pathway class: Geranylgeranyl Diphosphate Biosynthesis
Linked pathways: (2E,6E)-farnesyl diphosphate -> trans, trans-farnesyl diphosphate biosynthesis
Evidence in the reference record: computational

Summary (from the reference record of this pathway):
General Information: Geranylgeranyl pyrophosphate (GGPP) is a crucial compound involved in the biosynthesis of a variety of terpenoids including chlorophylls, carotenoids, tocopherols, plastoquinones, and the plant hormones gibberellin and abscisic acid [PMID 12427975]. Moreover, GGPP is also used in posttranslational modifications of proteins (geranylgeranylation) which is important for membrane adhesion as well as the function of some proteins [PMID 11500541, 16183844]. In plants, GGPP is synthesized in two compartments at least: the cytosol and plastids. In both these compartments the formation of GGPP from isopentenyl pyrophosphate (IPP) and dimethylallyl pyrophosphate (DMAPP) is achieved through the same sequence of reactions, but the origin of the IPP and DMAPP differs. In the plastid, these compounds come from the methylerythritol phosphate pathway I whereas in the cytosol, they come from the mevalonate pathway I. The metabolic fate of GGPP also differs in the two compartments. Cytosolic GGPP is primarily used for protein geranylgeranylation whereas plastidic GGPP is used as an input into many important metabolic pathways [PMID 12427975].
